Organism: Mycolicibacterium elephantis DSM 44368. Proteins placed by automatic annotation (unreviewed entries).

Sub-pathway: 5-aminolevulinate from L-glutamyl-tRNA(Glu)
Step 1 of 2: glutamyl-tRNA reductase (EC 1.2.1.70). Genes: hemA (MELE44368_24220, A0A439DQH0)
  (S)-4-amino-5-oxopentanoate + tRNA(Glu) + NADP(+) = L-glutamyl-tRNA(Glu) + NADPH + H(+) [RHEA:12344]
Step 2 of 2: glutamate-1-semialdehyde 2,1-aminomutase (EC 5.4.3.8). Genes: hemL (MELE44368_24320, A0A439DQJ6)
  (S)-4-amino-5-oxopentanoate = 5-aminolevulinate [RHEA:14265]

Sub-pathway: coproporphyrinogen-III from 5-aminolevulinate
Step 1 of 4: porphobilinogen synthase (EC 4.2.1.24). Genes: MELE44368_24235 (A0A439DQE0)
  2 5-aminolevulinate = porphobilinogen + 2 H2O + H(+) [RHEA:24064]
Step 4 of 4: uroporphyrinogen decarboxylase (EC 4.1.1.37). Genes: hemE (MELE44368_10910, A0A439DZI0)
  uroporphyrinogen III + 4 H(+) = coproporphyrinogen III + 4 CO2 [RHEA:19865]

Pathway: protoporphyrin-IX biosynthesis (porphyrin-containing compound metabolism) in Mycolicibacterium elephantis DSM 44368.
